Polypeptide chain elongation in Candidatus Babela massiliensis

Class: Protein biosynthesis. Proteins placed by automatic annotation (unreviewed entries).

Other members. Genes: efp (BABL1_gene_138, V6DH37)
